Gut microbiome atlas model msp_0384: Tyrosine metabolism
Organism: unclassified Clostridiales 5 (metagenomic species pangenome msp_0384)
4 reactions.
The model file names no subsystems; reactions are grouped by the subsystem or pathway that their identifiers have in BiGG, VMH, KEGG or MetaCyc, so a group may be only a fragment of its pathway.

1. 4-Hydroxyphenylacetate:CoA ligase (AMP-forming) (rxn01946), EC 6.2.1.30, 6.2.1.-
   ATP + CoA + H+ + 4-Hydroxyphenylacetate => PPi + AMP + 4-Hydroxyphenylacetyl-CoA  (cytosol)

2. 5-carboxymethyl-2-hydroxymuconic-semialdehyde:NAD+ oxidoreductase (rxn03055), EC 1.2.1.45, 1.2.1.60
   H2O + NAD + 5-Carboxymethyl-2-hydroxymuconic semialdehyde => NADH + 2 H+ + 5-Carboxymethyl-2-hydroxymuconate  (cytosol)

3. 5-Carboxymethyl-2-hydroxymuconic-semialdehyde:NADP+ oxidoreductase (rxn03056), EC 1.2.1.45
   H2O + NADP + 5-Carboxymethyl-2-hydroxymuconic semialdehyde => NADPH + 2 H+ + 5-Carboxymethyl-2-hydroxymuconate  (cytosol)

4. 3,4-Dihydroxyphenylethyleneglycol:NAD+ oxidoreductase (rxn03333), EC 1.1.1.1
   NADH + H+ + 3,4-Dihydroxymandelaldehyde => NAD + 3,4-Dihydroxyphenylethyleneglycol  (cytosol)